Purine metabolism in Blautia hominis
Subsystem of 2025493.29 (emmamglass/ProbioticsAndWomensHealth), a genome-scale metabolic model of Blautia hominis. It holds 75 reactions and 140 genes.
The model file names no subsystems; reactions are grouped by the subsystem or pathway that their identifiers have in BiGG, VMH, KEGG or MetaCyc, so a group may be only a fragment of its pathway.
Gene identifiers with a prefix, such as let:O77CONTIG1_02215, appear to be sequence matches in KEGG and can belong to other species.

1. Adenylate Cyclase, Nucleus, EC 4.6.1.1
   ATP → cAMP + PPi + H+  (cytosol)
   Genes: let:O77CONTIG1_02215 or rhz:RHPLAN_22740 or mxa:MXAN_4545 or bpro:PMF13cell1_03061 or alti:ALE3EI_1099 or lbo:LBWT_16550 or len:LEP3755_10520 or adi:B5T_03749 or rhl:LPU83_pLPU83d0820 or sur:STAUR_4866 or oni:Osc7112_3417 or dwd:DSCW_13720 or mets:DK389_24730 or dar:Daro_1993 or ter:Tery_3412 or dsf:UWK_00157 or mtun:MTUNDRAET4_3141 or nct:NMSP_1511 or dti:Desti_4098 or cap:CLDAP_05270 or aba:Acid345_2395 or lkm:EFP84_09420 or mic:Mic7113_1153 or bof:FQV39_14950 or doe:DENOEST_3359 or dvm:DvMF_1407 or oni:Osc7112_0678 or dao:Desac_0095 or lfs:HFV01_24045 or lep:Lepto7376_4199 or oxy:HCG48_15465 or lmay:DPV73_03925 or dba:Dbac_0632 or rga:RGR602_CH00817 or arp:NIES39_E02730 or gpb:HDN1F_17030

2. Adenosine 3',5'-Phosphate 5'-Nucleotidohydrolase, Nucleus, EC 3.1.4.17, 3.1.4.53
   H2O + cAMP → AMP + H+  (cytosol)
   Genes: nin:NADRNF5_0503 or nga:Ngar_c25140 or fsy:FsymDg_3445 or nbv:T478_0418 or eav:EH197_11135 or eio:H9L01_08020 or nox:C5F49_07210

3. Guanylate Cyclase, Nucleus, EC 4.6.1.1, 4.6.1.2
   GTP → cGMP + PPi + H+  (cytosol)
   Genes: let:O77CONTIG1_02215 or rhz:RHPLAN_22740 or mxa:MXAN_4545 or bpro:PMF13cell1_03061 or alti:ALE3EI_1099 or lbo:LBWT_16550 or len:LEP3755_10520 or adi:B5T_03749 or rhl:LPU83_pLPU83d0820 or sur:STAUR_4866 or oni:Osc7112_3417 or dwd:DSCW_13720 or mets:DK389_24730 or dar:Daro_1993 or ter:Tery_3412 or dsf:UWK_00157 or mtun:MTUNDRAET4_3141 or nct:NMSP_1511 or dti:Desti_4098 or cap:CLDAP_05270 or aba:Acid345_2395 or lkm:EFP84_09420 or mic:Mic7113_1153 or bof:FQV39_14950 or doe:DENOEST_3359 or dvm:DvMF_1407 or oni:Osc7112_0678 or dao:Desac_0095 or lfs:HFV01_24045 or lep:Lepto7376_4199 or oxy:HCG48_15465 or lmay:DPV73_03925 or dba:Dbac_0632 or rga:RGR602_CH00817 or arp:NIES39_E02730 or gpb:HDN1F_17030

4. 2'-Deoxyinosine-5'-triphosphate pyrophosphohydrolase, EC 3.6.1.-, 3.6.1.19
   dITP + H2O → dIMP + PPi + 2 H+  (cytosol)
   Genes: bpro:PMF13cell1_00791 or pbq:C3V37_07720 or ntr:B0W44_04475

5. GTP diphosphohydrolase (diphosphate-forming), EC 3.6.1.19, 3.6.1.8
   H2O + GTP → GMP + PPi + 2 H+  (cytosol)
   Genes: bpro:PMF13cell1_00791 or pbq:C3V37_07720 or ntr:B0W44_04475

6. 5'-AMP nucleotidase, EC 3.1.3.5
   H2O + GMP ⇌ Guanosine + Phosphate  (cytosol)
   Genes: bpro:PMF13cell1_00967 or tki:TKV_c02870 or cpas:Clopa_3896 or bih:BIP78_1623 or elm:ELI_2095

7. Guanylate Kinase, EC 2.7.4.8
   ATP + H+ + GMP ⇌ ADP + GDP  (cytosol)
   Genes: byl:A4V09_20490 or bpro:PMF13cell1_03730 or aac:Aaci_0066

8. Inosine 5'-triphosphate pyrophosphohydrolase, EC 3.6.1.-, 3.6.1.19, 3.6.1.8
   ITP + H2O → PPi + 2 H+ + IMP  (cytosol)
   Genes: bpro:PMF13cell1_00791 or pbq:C3V37_07720 or ntr:B0W44_04475

9. IMP dehydrogenase, EC 1.1.1.205
   IMP + H2O + NAD ⇌ XMP + NADH + H+  (cytosol)
   Genes: byl:A4V09_04230 or mka:MK1600 or bpro:PMF13cell1_02097

10. Xanthosine 5'-Phosphate Phosphohydrolase, EC 3.1.3.5
   H2O + XMP → Xanthosine + Phosphate  (cytosol)
   Genes: bpro:PMF13cell1_00967 or tki:TKV_c02870 or cpas:Clopa_3896 or bih:BIP78_1623 or elm:ELI_2095

11. Gmp Synthetase, EC 6.3.4.1, 6.3.5.2
   ATP + NH3 + XMP → PPi + AMP + 3 H+ + GMP  (cytosol)
   Genes: bpro:PMF13cell1_01020 or bpro:PMF13cell1_01017 or chv:CHELV3228_0390

12. GMP synthase, EC 6.3.5.2
   H2O + ATP + L-Glutamine + XMP → PPi + AMP + L-Glutamate + 3 H+ + GMP  (cytosol)
   Genes: bpro:PMF13cell1_01020 or bpro:PMF13cell1_01017 or chv:CHELV3228_0390

13. 5'-AMP nucleotidase, EC 3.1.3.5, 3.1.3.99
   H2O + IMP ⇌ Inosine + Phosphate  (cytosol)
   Genes: bpro:PMF13cell1_00967 or tki:TKV_c02870 or cpas:Clopa_3896 or bih:BIP78_1623 or elm:ELI_2095

14. Adenosine Deaminase, EC 3.5.4.4
   H2O + H+ + Adenosine ⇌ NH3 + Inosine  (cytosol)
   Genes: byl:A4V09_10070

15. ADENYLOSUCCINATE-SYNTHASE-RXN, EC 6.3.4.4
   GTP + L-Aspartate + IMP → Adenylosuccinate + Phosphate + GDP + 2 H+  (cytosol)
   Genes: bpro:PMF13cell1_02161

16. 6-N-(1,2-dicarboxyethyl)AMP AMP-lyase, EC 4.3.2.2
   Adenylosuccinate ⇌ AMP + Fumarate  (cytosol)
   Genes: bpro:PMF13cell1_02154

17. 6-N-(1,2-Dicarboxyethyl)Amp Amp-Lyase, EC 4.3.2.2
   SAICAR ⇌ Fumarate + AICAR  (cytosol)
   Genes: bpro:PMF13cell1_02154

18. 10-Formyltetrahydrofolate:5'-phosphoribosyl-5-amino-4-, EC 2.1.2.3
   10-Formyltetrahydrofolate + AICAR ⇌ Tetrahydrofolate + FAICAR  (cytosol)
   Genes: bpro:PMF13cell1_02529

19. Phosphoribosylglycinamide Formyltransferase, EC 2.1.2.2
   10-Formyltetrahydrofolate + GAR ⇌ H+ + Tetrahydrofolate + N-Formyl-GAR  (cytosol)
   Genes: byl:A4V09_10955

20. Phosphoribosylformylglycinamidine Synthase, EC 6.3.5.3
   N-Formyl-GAR + H2O + ATP + L-Glutamine → 5'-Phosphoribosylformylglycinamidine + ADP + Phosphate + L-Glutamate + H+  (cytosol)
   Genes: bpro:PMF13cell1_02602 or hco:LOKO_01542

21. Phosphoribosylformylglycinamidine Cyclo-Ligase, EC 6.3.3.1
   ATP + 5'-Phosphoribosylformylglycinamidine ⇌ AIR + ADP + Phosphate + H+  (cytosol)
   Genes: erm:EYR00_11420 or ruk:A4V00_16220 or bpro:PMF13cell1_05378 or clt:CM240_2724 or bpro:PMF13cell1_03090

22. IMP 1,2-hydrolase (decyclizing), EC 2.1.2.3, 3.5.4.10
   FAICAR → H2O + IMP  (cytosol)
   Genes: bpro:PMF13cell1_02528 or bpro:PMF13cell1_02529

23. Gtp Diphosphokinase, EC 2.7.6.5
   ATP + GTP ⇌ Guanosine 5'-triphosphate,3'-diphosphate + AMP + 2 H+  (cytosol)
   Genes: bpro:PMF13cell1_01924 or bpro:PMF13cell1_03364 or byl:A4V09_20305 or bpro:PMF13cell1_04144 or bpro:PMF13cell1_03133

24. Guanosine-5'-Triphosphate,3'-Diphosphate Pyrophosphatase, EC 3.6.1.11, 3.6.1.40
   H2O + Guanosine 5'-triphosphate,3'-diphosphate → Phosphate + H+ + Guanosine 3',5'-bis(diphosphate)  (cytosol)
   Genes: bpro:PMF13cell1_02974

25. Guanosine-3',5'-bis(diphosphate) 3'-pyrophosphohydrolase, EC 3.1.7.2
   Guanosine 3',5'-bis(diphosphate) + H2O → GDP + PPi  (cytosol)
   Genes: bpro:PMF13cell1_03364

26. 5-carboxyamino-1-(5-phospho-D-ribosyl)imidazole carboxymutase, EC 5.4.99.18
   5'-Phosphoribosyl-4-carboxy-5-aminoimidazole → 5-phosphoribosyl-5-carboxyaminoimidazole + H+  (cytosol)
   Genes: tce:A3L02_01420 or byl:A4V09_10965

27. 2'-Deoxyguanosine 5'-diphosphate:oxidized-thioredoxin, EC 1.17.4.1
   GDP + trdrd ⇌ dGDP + H2O + trdox  (cytosol)
   Genes: byl:A4V09_03085 or hdh:G5B40_05200 or bpro:PMF13cell1_04847 or bpro:PMF13cell1_02335 or mev:Metev_0772 or mkr:MKOR_38700

28. dATP:pyruvate O2-phosphotransferase, EC 2.7.1.40
   Phosphoenolpyruvate + H+ + dGDP ⇌ Pyruvate + dGTP  (cytosol)
   Genes: bpro:PMF13cell1_02783 or swo:Swol_2040

29. GTP:pyruvate 2-O-phosphotransferase, EC 2.7.1.40
   GDP + Phosphoenolpyruvate + H+ ⇌ Pyruvate + GTP  (cytosol)
   Genes: bpro:PMF13cell1_02783 or swo:Swol_2040

30. dATP:pyruvate 2-O-phosphotransferase, EC 2.7.1.40
   Phosphoenolpyruvate + H+ + dADP ⇌ dATP + Pyruvate  (cytosol)
   Genes: bpro:PMF13cell1_02783 or swo:Swol_2040

31. 2'-Deoxyguanosine 5'-triphosphate diphosphohydrolase, EC 3.6.1.-, 3.6.1.19
   dGTP + H2O → dGMP + PPi + 2 H+  (cytosol)
   Genes: bpro:PMF13cell1_00791 or pbq:C3V37_07720 or ntr:B0W44_04475

32. 2'-Deoxyguanosine 5'-monophosphate phosphohydrolase, EC 3.1.3.5
   H2O + dGMP → Phosphate + Deoxyguanosine  (cytosol)
   Genes: bpro:PMF13cell1_00967 or tki:TKV_c02870 or cpas:Clopa_3896 or bih:BIP78_1623 or elm:ELI_2095

33. dGTP triphosphohydrolase, EC 3.1.5.1
   H2O + dGTP ⇌ Deoxyguanosine + H+ + Triphosphate  (cytosol)
   Genes: bpro:PMF13cell1_04417

34. Dgmp Phosphotransferase, EC 2.7.4.12, 2.7.4.8
   ATP + H+ + dGMP ⇌ ADP + dGDP  (cytosol)
   Genes: byl:A4V09_20490 or bpro:PMF13cell1_03730 or aac:Aaci_0066

35. 2'-Deoxyadenosine 5'-diphosphate:oxidized-thioredoxin, EC 1.17.4.1
   ADP + trdrd ⇌ dADP + H2O + trdox  (cytosol)
   Genes: byl:A4V09_03085 or hdh:G5B40_05200 or bpro:PMF13cell1_04847 or bpro:PMF13cell1_02335 or mev:Metev_0772 or mkr:MKOR_38700

36. Atp:Damp Phosphotransferase, EC 2.7.4.11, 2.7.4.3
   dAMP + ATP + H+ ⇌ ADP + dADP  (cytosol)
   Genes: byl:A4V09_15490

37. 3.6.4.9-RXN, EC 3.6.1.15, 3.6.1.3, 3.6.1.5
   H2O + ATP → ADP + Phosphate + H+  (cytosol)
   Genes: kur:ASO14_290 or saf:SULAZ_1426 or cmq:B840_02390 or byl:A4V09_12620 or aaxa:NCTC10138_00241 or tpz:Tph_c01220 or csc:Csac_0225 or ckn:Calkro_0350 or rub:GBA63_18945 or cbi:CLJ_B1351 or ddf:DEFDS_0301

38. ATP:carbamate phosphotransferase, EC 2.7.2.2
   ADP + 2 H+ + Carbamoylphosphate → ATP + CO2 + NH3  (cytosol)
   Genes: bpro:PMF13cell1_04944 or bpro:PMF13cell1_02751

39. Phosphoribosylaminoimidazole-Succinocarboxamide Synthetase, EC 6.3.2.6
   ATP + L-Aspartate + 5'-Phosphoribosyl-4-carboxy-5-aminoimidazole → SAICAR + ADP + Phosphate + 2 H+  (cytosol)
   Genes: bpro:PMF13cell1_02153

40. APS:ATP adenylyltransferase, EC 2.7.7.53
   ATP + APS → Sulfate + H+ + AppppA  (cytosol)
   Genes: tlt:OCC_09334

41. P1,P4-Bis(5'-Adenosyl)-Tetraphosphate Adenylohydrolase, EC 3.6.1.17, 3.6.1.61
   AppppA + H2O ⇌ ATP + AMP + H+  (cytosol)
   Genes: dpu:SU48_08635 or tth:TT_C1859

42. ADP:ATP adenylyltransferase, EC 2.7.7.53
   ATP + ADP → Phosphate + H+ + AppppA  (cytosol)
   Genes: tlt:OCC_09334

43. Adp-Ribose Pyrophosphatase, EC 3.6.1.-, 3.6.1.13, 3.6.1.21
   ADPribose + H2O → AMP + 2 H+ + ribose-5-phosphate  (cytosol)
   Genes: bpro:PMF13cell1_00822

44. Sulfate Adenylyltransferase, EC 2.7.7.4
   PPi + APS → ATP + Sulfate  (cytosol)
   Genes: ckl:CKL_1795 or goh:B932_1238 or apai:APAC_2597 or coo:CCU_23270 or gao:A2G06_08380 or ctyk:CTK_C12920 or rpc:RPC_4017 or brk:CWS35_01960

45. Adenylylsulfate Kinase, EC 2.7.1.25
   ATP + APS ⇌ ADP + 3-phosphoadenylylsulfate + H+  (cytosol)
   Genes: goh:B932_1238 or ctyk:CTK_C12920 or rpc:RPC_4017 or brk:CWS35_01960

46. Glutamine Ribosylpyrophosphate 5-Phosphate Amidotransferase, EC 2.4.2.14
   H2O + L-Glutamine + PRPP → 5-Phosphoribosylamine + PPi + L-Glutamate + H+  (cytosol)
   Genes: bpro:PMF13cell1_01493 or bpro:PMF13cell1_02560

47. Phosphoribosylglycinamide Synthetase, EC 6.3.4.13
   ATP + Glycine + 5-Phosphoribosylamine → GAR + ADP + Phosphate + H+  (cytosol)
   Genes: bpro:PMF13cell1_03092

48. Diphosphate 5-Phospho-Alpha-D-Ribosyltransferase, EC 2.4.2.22, 2.4.2.7, 2.4.2.8
   PRPP + Guanine → PPi + H+ + GMP  (cytosol)
   Genes: bpro:PMF13cell1_03363 or bprs:CK3_34760 or syf:Synpcc7942_2454 or bpro:PMF13cell1_02492 or bpro:PMF13cell1_02570

49. 1-(5'-Phosphoribosyl)-5-Amino-4-Imidazolecarboxamide:Pyrophosphate Phosphoribosyltransferase, EC 2.4.2.7
   5-Amino-4-imidazolecarboxyamide + PRPP → AICAR + PPi + H+  (cytosol)
   Genes: bpro:PMF13cell1_03363 or bprs:CK3_34760 or syf:Synpcc7942_2454

50. Guanine Deaminase, EC 3.5.4.3
   H2O + H+ + Guanine → NH3 + XAN  (cytosol)
   Genes: bpro:PMF13cell1_04740

51. Xanthine Dehydrogenase, EC 1.1.1.204, 1.17.1.4
   XAN + H2O + NAD ⇌ Urate + NADH + H+  (cytosol)
   Genes: byl:A4V09_03610 or bpro:PMF13cell1_04739 or mta:Moth_1960 or pmo:Pmob_1738 or amo:Anamo_1434 or byl:A4V09_03615 or gfe:Gferi_02970 or bsu:BSU32510 or nth:Nther_0765 or mta:Moth_1999

52. Urate,Nadh:Oxygen Oxidoreductase (5-Hydroxyisourate Forming), EC 1.14.13.113
   NADH + O2 + H+ + Urate → 5-Hydroxyisourate + H2O + NAD  (cytosol)
   Genes: kgy:EHF36_08190

53. Hypoxanthine:Nad+ Oxidoreductase, EC 1.17.1.4
   HYXN + H2O + NAD ⇌ NADH + H+ + XAN  (cytosol)
   Genes: byl:A4V09_03610 or bpro:PMF13cell1_04739 or mta:Moth_1960 or pmo:Pmob_1738 or amo:Anamo_1434 or byl:A4V09_03615 or gfe:Gferi_02970 or bsu:BSU32510 or nth:Nther_0765 or mta:Moth_1999

54. Xmp:Pyrophosphate Phosphoribosyltransferase, EC 2.4.2.22, 2.4.2.8
   PRPP + XAN → PPi + H+ + XMP  (cytosol)
   Genes: bpro:PMF13cell1_02492 or bpro:PMF13cell1_02570

55. Xanthosine:Orthophosphate Ribosyltransferase, EC 2.4.2.-, 2.4.2.1
   XAN + Ribose 1-phosphate → Phosphate + Xanthosine  (cytosol)
   Genes: bpro:PMF13cell1_05370

56. P1,P4-Bis(5'-nucleosyl)-tetraphosphate nucleotidohydrolase, EC 3.6.1.17
   XppppX + H2O → H+ + XMP + XTP  (cytosol)
   Genes: tth:TT_C1859

57. XTP pyrophosphohydrolase, EC 3.6.1.-, 3.6.1.19, 3.6.1.66
   XTP + H2O → PPi + 2 H+ + XMP  (cytosol)
   Genes: bpro:PMF13cell1_00791 or pbq:C3V37_07720 or ntr:B0W44_04475

58. Bis(5'-Nucleosyl)-Tetraphosphatase (Asymmetrical), EC 3.6.1.17
   GppppG + H2O → GTP + H+ + GMP  (cytosol)
   Genes: tth:TT_C1859

59. Adenylokinase, EC 2.7.4.3
   ATP + AMP + H+ ⇌ 2 ADP  (cytosol)
   Genes: byl:A4V09_15490

60. 5'-Nucleotidase, EC 3.1.3.5
   H2O + AMP → Adenosine + Phosphate  (cytosol)
   Genes: bpro:PMF13cell1_00967 or tki:TKV_c02870 or cpas:Clopa_3896 or bih:BIP78_1623 or elm:ELI_2095

61. Purine Nucleoside Phosphorylase, EC 2.4.2.1
   Phosphate + Adenosine ⇌ Adenine + Ribose 1-phosphate  (cytosol)
   Genes: bpro:PMF13cell1_05370

62. Adenine aminohydrolase, EC 3.5.4.2
   Adenine + H2O + H+ ⇌ NH3 + HYXN  (cytosol)
   Genes: bpro:PMF13cell1_02822 or bpro:PMF13cell1_05436

63. Hypoxanthine Phosphoribosyltransferase, EC 2.4.2.8
   PRPP + HYXN → PPi + H+ + IMP  (cytosol)
   Genes: bpro:PMF13cell1_02492

64. Inosine:Phosphate Alpha-D-Ribosyltransferase, EC 2.4.2.1, 2.4.2.15
   HYXN + Ribose 1-phosphate → Phosphate + Inosine  (cytosol)
   Genes: bpro:PMF13cell1_05370

65. Deoxyinosine:orthophosphate ribosyltransferase, EC 2.4.2.1, 2.4.2.4
   HYXN + deoxyribose-1-phosphate → Phosphate + Deoxyinosine  (cytosol)
   Genes: bpro:PMF13cell1_05370

66. Deoxyadenosine Aminohydrolase, EC 3.5.4.4
   H2O + H+ + Deoxyadenosine ⇌ Deoxyinosine + NH3  (cytosol)
   Genes: byl:A4V09_10070

67. ADENPRIBOSYLTRAN-RXN, EC 2.4.2.7, 2.4.2.8
   PRPP + Adenine → PPi + AMP + H+  (cytosol)
   Genes: bpro:PMF13cell1_03363 or bprs:CK3_34760 or syf:Synpcc7942_2454 or bpro:PMF13cell1_02492

68. Deoxyadenosine:orthophosphate ribosyltransferase, EC 2.4.2.1
   Adenine + deoxyribose-1-phosphate → Phosphate + Deoxyadenosine  (cytosol)
   Genes: bpro:PMF13cell1_05370

69. Purine Nucleoside Phosphorylase, EC 2.4.2.1, 2.4.2.15
   Guanine + Ribose 1-phosphate → Phosphate + Guanosine  (cytosol)
   Genes: bpro:PMF13cell1_05370

70. 2'-Deoxyadenosine 5'-monophosphate phosphohydrolase, EC 3.1.3.5
   H2O + dAMP → Deoxyadenosine + Phosphate  (cytosol)
   Genes: bpro:PMF13cell1_00967 or tki:TKV_c02870 or cpas:Clopa_3896 or bih:BIP78_1623 or elm:ELI_2095

71. 2',3'-Cyclic GMP 3'-nucleotidohydrolase, EC 3.1.4.16
   2',3'-Cyclic GMP + H2O ⇌ Gp + H+  (cytosol)
   Genes: tki:TKV_c02870

72. 3'-nucleotidase (GMP), EC 3.1.3.6
   H2O + Gp → Phosphate + Guanosine  (cytosol)
   Genes: tki:TKV_c02870

73. 2',3'-Cyclic AMP 3'-nucleotidohydrolase, EC 3.1.4.16
   2',3'-Cyclic AMP + H2O ⇌ 3'-AMP + H+  (cytosol)
   Genes: tki:TKV_c02870

74. 3'-Adenosine monophosphate phosphohydrolase, EC 3.1.3.6
   H2O + 3'-AMP → Phosphate + Adenosine  (cytosol)
   Genes: tki:TKV_c02870

75. Deoxyguanosine:orthophosphate ribosyltransferase, EC 2.4.2.1, 2.4.2.4
   Guanine + deoxyribose-1-phosphate → Phosphate + Deoxyguanosine  (cytosol)
   Genes: bpro:PMF13cell1_05370

Genes: byl:A4V09_04230, mka:MK1600, bpro:PMF13cell1_02097, dpu:SU48_08635, tth:TT_C1859, let:O77CONTIG1_02215, rhz:RHPLAN_22740, mxa:MXAN_4545, bpro:PMF13cell1_03061, alti:ALE3EI_1099, lbo:LBWT_16550, len:LEP3755_10520, adi:B5T_03749, rhl:LPU83_pLPU83d0820, sur:STAUR_4866, oni:Osc7112_3417, dwd:DSCW_13720, mets:DK389_24730, dar:Daro_1993, ter:Tery_3412, dsf:UWK_00157, mtun:MTUNDRAET4_3141, nct:NMSP_1511, dti:Desti_4098, cap:CLDAP_05270, aba:Acid345_2395, lkm:EFP84_09420, mic:Mic7113_1153, bof:FQV39_14950, doe:DENOEST_3359, dvm:DvMF_1407, oni:Osc7112_0678, dao:Desac_0095, lfs:HFV01_24045, lep:Lepto7376_4199, oxy:HCG48_15465, lmay:DPV73_03925, dba:Dbac_0632, rga:RGR602_CH00817, arp:NIES39_E02730, gpb:HDN1F_17030, bpro:PMF13cell1_00791, pbq:C3V37_07720, ntr:B0W44_04475, byl:A4V09_03610, bpro:PMF13cell1_04739, mta:Moth_1960, pmo:Pmob_1738, amo:Anamo_1434, byl:A4V09_03615, gfe:Gferi_02970, bsu:BSU32510, nth:Nther_0765, mta:Moth_1999, bpro:PMF13cell1_01924, bpro:PMF13cell1_03364, byl:A4V09_20305, bpro:PMF13cell1_04144, bpro:PMF13cell1_03133, tce:A3L02_01420, byl:A4V09_10965, bpro:PMF13cell1_02974, byl:A4V09_03085, hdh:G5B40_05200, bpro:PMF13cell1_04847, bpro:PMF13cell1_02335, mev:Metev_0772, mkr:MKOR_38700, nin:NADRNF5_0503, nga:Ngar_c25140, fsy:FsymDg_3445, nbv:T478_0418, eav:EH197_11135, eio:H9L01_08020, nox:C5F49_07210, kur:ASO14_290, saf:SULAZ_1426, cmq:B840_02390, byl:A4V09_12620, aaxa:NCTC10138_00241, tpz:Tph_c01220, csc:Csac_0225, ckn:Calkro_0350, rub:GBA63_18945, cbi:CLJ_B1351, ddf:DEFDS_0301, bpro:PMF13cell1_02528, bpro:PMF13cell1_02529, bpro:PMF13cell1_04944, bpro:PMF13cell1_02751, bpro:PMF13cell1_02153, tlt:OCC_09334, bpro:PMF13cell1_00822, ckl:CKL_1795, goh:B932_1238, apai:APAC_2597, coo:CCU_23270, gao:A2G06_08380, ctyk:CTK_C12920, rpc:RPC_4017, brk:CWS35_01960, bpro:PMF13cell1_02602, hco:LOKO_01542, bpro:PMF13cell1_02822, bpro:PMF13cell1_05436, kgy:EHF36_08190, bpro:PMF13cell1_01493, bpro:PMF13cell1_02560, bpro:PMF13cell1_03363, bprs:CK3_34760, syf:Synpcc7942_2454, bpro:PMF13cell1_02492, bpro:PMF13cell1_02570, bpro:PMF13cell1_02783, swo:Swol_2040, erm:EYR00_11420, ruk:A4V00_16220, bpro:PMF13cell1_05378, clt:CM240_2724, bpro:PMF13cell1_03090, bpro:PMF13cell1_03092, bpro:PMF13cell1_04740, byl:A4V09_15490, bpro:PMF13cell1_04417, bpro:PMF13cell1_00967, tki:TKV_c02870, cpas:Clopa_3896, bih:BIP78_1623, elm:ELI_2095, bpro:PMF13cell1_02161, bpro:PMF13cell1_01020, bpro:PMF13cell1_01017, chv:CHELV3228_0390, byl:A4V09_20490, bpro:PMF13cell1_03730, aac:Aaci_0066, byl:A4V09_10070, bpro:PMF13cell1_05370, bpro:PMF13cell1_02154, byl:A4V09_10955